Solute transport > primary active transport > V-type ATPase complex > peripheral V1 subcomplex > subunit C
Olea europaea, MapMan bin assignment (PLAZA 5.0)

Identifier: 24.1.1.2.3
Parent bin: Solute transport > primary active transport > V-type ATPase complex > peripheral V1 subcomplex

Genes assigned to this bin (3):
- Oeu058117.1
- Oeu042080.1
- Oeu058121.1
